RNA biosynthesis > RNA polymerase II-dependent transcription > transcription initiation > TFIIf basal transcription factor heterodimer
Beta vulgaris, MapMan bin assignment (PLAZA 5.0)

Identifier: 15.3.3.4
Parent bin: RNA biosynthesis > RNA polymerase II-dependent transcription > transcription initiation
Child terms with annotated genes: RNA biosynthesis > RNA polymerase II-dependent transcription > transcription initiation > TFIIf basal transcription factor heterodimer > subunit alpha (1); RNA biosynthesis > RNA polymerase II-dependent transcription > transcription initiation > TFIIf basal transcription factor heterodimer > subunit beta (2)

RNA biosynthesis > RNA polymerase II-dependent transcription > transcription initiation > TFIIf basal transcription factor heterodimer > subunit alpha (1):
EL10Ac8g20176

RNA biosynthesis > RNA polymerase II-dependent transcription > transcription initiation > TFIIf basal transcription factor heterodimer > subunit beta (2):
EL10Ac1g00569, EL10Ac2g03587
